L-lysine degradation via saccharopine pathway in Tsuneonella suprasediminis

Class: Amino-acid degradation. Proteins placed by automatic annotation (unreviewed entries).

Sub-pathway: glutaryl-CoA from L-lysine
Step 6 of 6: dihydrolipoyllysine-residue succinyltransferase (EC 2.3.1.61). Genes: odhB (D6858_02865, A0A419R4G5)
  N(6)-[(R)-dihydrolipoyl]-L-lysyl-[protein] + succinyl-CoA = N(6)-[(R)-S(8)-succinyldihydrolipoyl]-L-lysyl-[protein] + CoA [RHEA:15213]
